3-ketoacyl-CoA thiolase, mitochondrial (HL08109p, yip2, UniProt Q9VL70)

Organism: Drosophila melanogaster
EC: 2.3.1.16
Copies in the complex: 4

Reactions catalysed:
Tetradecanoyl-CoA  + Acetyl-CoA <=> 3-Oxohexadecanoyl-CoA + Coenzyme A
Lauroyl-CoA + Acetyl-CoA => 3-Oxotetradecanoyl-CoA + Coenzyme A
Decanoyl-CoA + Acetyl-CoA => 3-Oxododecanoyl-CoA + Coenzyme A
Octanoyl-CoA + Acetyl-CoA <=> 3-Oxodecanoyl-CoA + Coenzyme A
Acetyl-CoA + Hexanoyl-CoA <=> 3-Oxooctanoyl-CoA + Coenzyme A
Acetyl-CoA + Butyryl-CoA => 3-Oxohexanoyl-CoA + Coenzyme A
Coenzyme A + Acetoacetyl-CoA => 2 Acetyl-CoA
3-Oxooctadecanoyl-CoA + Coenzyme A => Palmityl-CoA + Acetyl-CoA